Haecon_GEMv0.0 (haecon-GEM): Glucocorticoid biosynthesis
Organism: Haemonchus contortus
6 reactions and 2 genes.

1. MAR01985, EC 1.14.99.-
   17alpha-hydroxyprogesterone + NADPH + O2 -> 4-androstene-3,17-dione + acetate + H2O + NADP+  (cytosol)
   Genes: V3C99_000842
   Evidence: PMID 7578007, 10049998

2. MAR01987, EC 1.14.99.-
   17alpha-hydroxyprogesterone + NADPH + O2 <-> 4-androstene-3,17-dione + acetate + H2O + NADP+  (endoplasmic reticulum)
   Genes: V3C99_000842
   Evidence: PMID 7578007, 10049998

3. steroid,reduced ferredoxin:oxygen oxidoreductase (11-hydroxylating) (MAR01995), EC 1.14.15.4
   11-deoxycortisol + H+ + NADPH + O2 -> cortisol + H2O + NADP+  (mitochondria)
   Genes: V3C99_012602
   Evidence: PMID 2592361, 1741400, 9536209

4. MAR02000, EC 1.14.15.4, 1.14.99.-
   cortisol + H+ + 2 NADPH + O2 -> 11beta-hydroxyandrost-4-ene-3,17-dione + acetate + 2 H2O + 2 NADP+  (mitochondria)
   Genes: V3C99_000842 or V3C99_012602
   Evidence: PMID 10049998

5. MAR01999, EC 1.14.15.4, 1.14.99.9
   cortisol + H+ + 2 NADPH + O2 -> 11beta-hydroxyandrost-4-ene-3,17-dione + acetate + 2 H2O + 2 NADP+  (cytosol)
   Genes: V3C99_000842 or V3C99_012602
   Evidence: PMID 10049998

6. MAR02001, EC 1.14.15.4, 1.14.99.-
   cortisol + H+ + 2 NADPH + O2 -> 11beta-hydroxyandrost-4-ene-3,17-dione + acetate + 2 H2O + 2 NADP+  (endoplasmic reticulum)
   Genes: V3C99_000842 or V3C99_012602
   Evidence: PMID 10049998

Genes: V3C99_000842, V3C99_012602